Burkholderia cepacia 2011Ycf427V

Carbohydrate-active enzymes of this genome, by CAZy family (locus or protein name [GenBank protein]).
Taxonomy ID: 292
Lineage: cellular organisms; Bacteria; Pseudomonadati; Pseudomonadota; Betaproteobacteria; Burkholderiales; Burkholderiaceae; Burkholderia; complex; Burkholderia cepacia
Glycoside Hydrolases (GH) in 55 proteins; GlycosylTransferases (GT) in 74 proteins; Polysaccharide Lyases (PL) in 1 proteins; Carbohydrate Esterases (CE) in 6 proteins; Auxiliary Activitys (AA) in 1 proteins; Carbohydrate-Binding Modules (CBM) in 13 proteins

GH2
  L0Z22_37750 [UQO39318.1]
  L0Z22_26215 [UQO36168.1]
GH3
  L0Z22_04315 [UQO34988.1]
  L0Z22_24815 [UQO38857.1]
  L0Z22_26300 [UQO36181.1]
  L0Z22_11820 (NagZ) [UQO33197.1]
  L0Z22_29895 [UQO36862.1]
  L0Z22_24810 (fragment) [UQO38856.1]
GH8
  L0Z22_10380 (BcsZ) [UQO32926.1]
GH13
  L0Z22_34915 (TreY) [UQO39911.1]
  L0Z22_34940 (TreS) [UQO40122.1]
GH15
  L0Z22_04705 [UQO35063.1]
GH18
  L0Z22_37105 [UQO39202.1]
GH18+CBM5+CBM5
  L0Z22_08810 [UQO32637.1]
GH20
  L0Z22_02215 [UQO34595.1]
GH23
  L0Z22_01095 [UQO34378.1]
  L0Z22_12810 [UQO33379.1]
  L0Z22_19730 [UQO37898.1]
GH23+CBM50+CBM50
  L0Z22_11005 [UQO33046.1]
GH24
  L0Z22_22145 [UQO38357.1]
  L0Z22_15060 (fragment) [UQO35882.1]
GH27+CBM35+CBM35
  L0Z22_34995 [UQO39924.1]
GH31
  L0Z22_26520 [UQO36224.1]
GH32
  L0Z22_25870 [UQO36100.1]
GH33
  L0Z22_24710 [UQO38836.1]
GH37
  L0Z22_21310 (TreA) [UQO38203.1]
GH39
  L0Z22_24415 [UQO38780.1]
GH42
  L0Z22_17240 [UQO37431.1]
GH68
  L0Z22_25865 [UQO36099.1]
GH73
  L0Z22_01185 (FlgJ) [UQO34396.1]
GH77
  L0Z22_34920 (MalQ) [UQO39912.1]
GH87
  L0Z22_26240 [UQO38910.1]
GH92
  L0Z22_31770 [UQO37208.1]
  L0Z22_27225 [UQO36359.1]
  L0Z22_31775 [UQO37209.1]
  L0Z22_37755 [UQO39319.1]
GH102
  L0Z22_14980 [UQO33791.1]
GH103
  L0Z22_12245 (MltB) [UQO33278.1]
GH104
  L0Z22_01925 [UQO34541.1]
  L0Z22_07190 [UQO35514.1]
GH114
  L0Z22_33550 [UQO39658.1]
GH171
  L0Z22_33825 [UQO39707.1]
GH176
  L0Z22_20940 [UQO38130.1]
GHnc
  L0Z22_04875 [UQO35091.1]
  L0Z22_38010 [UQO39370.1]
  L0Z22_10575 [UQO32964.1]
  L0Z22_00030 [UQO34177.1]
  L0Z22_07265 (MltG) [UQO35529.1]
GHnc+GH13
  L0Z22_34945 [UQO39916.1]
GT1
  L0Z22_29070 [UQO36705.1]
  L0Z22_20040 [UQO37956.1]
  L0Z22_07915 [UQO35654.1]
GT2
  L0Z22_13150 [UQO35871.1]
  L0Z22_04780 [UQO35076.1]
  L0Z22_17620 [UQO37507.1]
  L0Z22_27455 [UQO38920.1]
  L0Z22_02555 [UQO34659.1]
  L0Z22_13130 [UQO33441.1]
  L0Z22_13095 [UQO33434.1]
  L0Z22_26835 (PgaC) [UQO36283.1]
  L0Z22_04775 [UQO35075.1]
  L0Z22_27465 [UQO38921.1]
  L0Z22_10355 (BcsA) [UQO32921.1]
  L0Z22_20050 [UQO37958.1]
  L0Z22_36180 [UQO39035.1]
  L0Z22_28575 [UQO36612.1]
  L0Z22_07430 [UQO35561.1]
GT2+GH26
  L0Z22_21380 [UQO38216.1]
GT2+GT2
  L0Z22_13140 [UQO33443.1]
GT2+GT4
  L0Z22_13135 [UQO33442.1]
GT4
  L0Z22_31495 [UQO37162.1]
  L0Z22_04980 [UQO35112.1]
  L0Z22_11695 [UQO33176.1]
  L0Z22_28555 [UQO36608.1]
  L0Z22_13730 [UQO33554.1]
  L0Z22_26250 [UQO36173.1]
  L0Z22_07305 [UQO35536.1]
  L0Z22_13755 [UQO33559.1]
  L0Z22_24865 [UQO35910.1]
  L0Z22_28560 [UQO36609.1]
  L0Z22_26245 [UQO38911.1]
  L0Z22_35880 [UQO40087.1]
  L0Z22_16535 [UQO34075.1]
  L0Z22_13145 [UQO33444.1]
  L0Z22_13100 [UQO33435.1]
  L0Z22_26260 [UQO38912.1]
  L0Z22_32260 [UQO38965.1]
GT4+GT4
  L0Z22_27765 [UQO36461.1]
GT9
  L0Z22_04760 [UQO35812.1]
  L0Z22_03180 (WaaF) [UQO34774.1]
  L0Z22_12635 (WaaC) [UQO33346.1]
  L0Z22_13080 (WaaC) [UQO33431.1]
  L0Z22_04765 [UQO35813.1]
GT19
  L0Z22_06445 (LpxB) [UQO35378.1]
GT20
  L0Z22_24470 (OtsA) [UQO38791.1]
  L0Z22_11705 (OtsA) [UQO33178.1]
  L0Z22_04455 (OtsA) [UQO35016.1]
GT21
  L0Z22_11650 (HpnI) [UQO33167.1]
  L0Z22_19625 (HpnI) [UQO37877.1]
GT26
  L0Z22_31480 [UQO37159.1]
GT28
  L0Z22_20000 [UQO37948.1]
  L0Z22_14855 (MurG) [UQO33772.1]
GT30
  L0Z22_13070 (WaaA) [UQO33429.1]
GT41
  L0Z22_16595 [UQO34084.1]
GT51
  L0Z22_25395 [UQO36007.1]
  L0Z22_19030 [UQO37770.1]
  L0Z22_23495 (PbpC) [UQO38609.1]
  L0Z22_19795 (PbpC) [UQO37911.1]
  L0Z22_14585 (MtgA) [UQO33719.1]
  L0Z22_06725 [UQO35430.1]
  L0Z22_15790 [UQO33941.1]
  L0Z22_18170 [UQO37613.1]
GT83
  L0Z22_07445 [UQO35564.1]
GT104
  L0Z22_11805 (EarP) [UQO33194.1]
GT107+GT107
  L0Z22_13760 [UQO33560.1]
GT119
  L0Z22_14860 (FtsW) [UQO33773.1]
  L0Z22_00675 (RodA) [UQO34295.1]
GT121
  L0Z22_04770 [UQO35074.1]
GTnc
  L0Z22_35885 [UQO40088.1]
  L0Z22_13635 [UQO33537.1]
  L0Z22_28570 [UQO36611.1]
  L0Z22_30450 [UQO36967.1]
PL5
  L0Z22_36935 [UQO39169.1]
CE4
  L0Z22_06630 (PuuE) [UQO35412.1]
  L0Z22_02510 [UQO34650.1]
CE4+GH153
  L0Z22_26830 (PgaB) [UQO36282.1]
CE9
  L0Z22_02195 (NagA) [UQO34592.1]
CE11
  L0Z22_13675 [UQO33543.1]
  L0Z22_14820 (LpxC) [UQO33765.1]
AA10
  L0Z22_37115 [UQO40143.1]
CBM32
  L0Z22_20090 [UQO37966.1]
CBM48+GH13
  L0Z22_34925 (TreZ) [UQO39913.1]
  L0Z22_34930 (GlgX) [UQO39914.1]
  L0Z22_34935 (GlgB) [UQO39915.1]
CBM50
  L0Z22_28095 [UQO36524.1]
  L0Z22_07630 [UQO35600.1]
  L0Z22_07330 (LysM) [UQO35541.1]
  L0Z22_23245 [UQO38560.1]
  L0Z22_23625 [UQO38632.1]
  L0Z22_10770 [UQO33000.1]